# Cytoskeleton organisation > microfilament network > actin organisation > regulator protein (SCAB)

Organism: Utricularia gibba
Source: MapMan bin assignment (PLAZA 5.0)

Genes assigned to this bin (5):
- unitig_21.g20683
- unitig_22.g5689
- unitig_37.g12780
- unitig_744.g24173
- unitig_8.g3654

Identifier: 20.2.3.1
Parent bin: Cytoskeleton organisation > microfilament network > actin organisation
